# Pentose phosphate pathway - Streptococcus parapneumoniae
KEGG pathway spam00030
Organism: Streptococcus parapneumoniae (Prokaryotes > Bacteria > Bacilli > Streptococcus)
Projected from a reference pathway through KEGG orthologs, so not all of it need apply to this organism.
Only part of this genome's gene assignments is listed here.
Class: Metabolism > Carbohydrate metabolism

## Pentose phosphate pathway (Pentose phosphate cycle) (module M00004, partly present)
Step 1: beta-D-Glucose 6-phosphate => D-Glucono-1,5-lactone 6-phosphate. beta-D-Glucose 6-phosphate + NADP+ <=> D-Glucono-1,5-lactone 6-phosphate + NADPH + H+ (R02736, EC 1.1.1.363, 1.1.1.49). Catalysed by glucose-6-phosphate 1-dehydrogenase: zwf (SP4011_09450). Alternatively: beta-D-Glucose 6-phosphate + NAD+ <=> D-Glucono-1,5-lactone 6-phosphate + NADH + H+ (R10907, EC 1.1.1.363). Catalysed by glucose-6-phosphate 1-dehydrogenase: zwf.
Step 2: D-Glucono-1,5-lactone 6-phosphate => 6-Phospho-D-gluconate. Reaction R02035.
Step 3: 6-Phospho-D-gluconate => D-Ribulose 5-phosphate. 6-Phospho-D-gluconate + NADP+ <=> D-Ribulose 5-phosphate + CO2 + NADPH + H+ (R01528, EC 1.1.1.44). Catalysed by 6-phosphogluconate dehydrogenase: gnd (SP4011_18720). Alternatively: 6-Phospho-D-gluconate + NAD+ <=> D-Ribulose 5-phosphate + CO2 + NADH + H+ (R10221, EC 1.1.1.343). Catalysed by 6-phosphogluconate dehydrogenase: gnd.
Step 4: D-Ribulose 5-phosphate <=> D-Xylulose 5-phosphate (R01529, EC 5.1.3.1). Catalysed by ribulose-phosphate 3-epimerase: rpe (SP4011_02820).
Step 5: From the product of step 3: D-Ribulose 5-phosphate <=> D-Ribose 5-phosphate. D-Ribose 5-phosphate <=> D-Ribulose 5-phosphate (R01056, EC 5.3.1.6). Catalysed by ribose 5-phosphate isomerase A: rpiA (SP4011_14790).
Step 6: D-Ribose 5-phosphate + D-Xylulose 5-phosphate <=> Sedoheptulose 7-phosphate + D-Glyceraldehyde 3-phosphate. Sedoheptulose 7-phosphate + D-Glyceraldehyde 3-phosphate <=> D-Ribose 5-phosphate + D-Xylulose 5-phosphate (R01641, EC 2.2.1.1). Catalysed by transketolase: tktN (SP4011_01470), SP4011_01480.
Step 7: Sedoheptulose 7-phosphate + D-Glyceraldehyde 3-phosphate <=> D-Erythrose 4-phosphate + D-Fructose 6-phosphate. Reaction R08575.
Step 8: D-Erythrose 4-phosphate + D-Xylulose 5-phosphate <=> D-Fructose 6-phosphate + D-Glyceraldehyde 3-phosphate. D-Fructose 6-phosphate + D-Glyceraldehyde 3-phosphate <=> D-Erythrose 4-phosphate + D-Xylulose 5-phosphate (R01067, EC 2.2.1.1). Catalysed by transketolase: tktN, SP4011_01480.
Step 9: D-Fructose 6-phosphate <=> alpha-D-Glucose 6-phosphate. alpha-D-Glucose 6-phosphate <=> D-Fructose 6-phosphate (R13199, EC 5.3.1.9). Catalysed by glucose-6-phosphate isomerase: gpi (SP4011_01940).
Step 10: alpha-D-Glucose 6-phosphate <=> beta-D-Glucose 6-phosphate (R02739, EC 5.3.1.9). Catalysed by glucose-6-phosphate isomerase: gpi.

## Formaldehyde assimilation, ribulose monophosphate pathway (module M00345, partly present)
Step 1: D-Ribulose 5-phosphate + Formaldehyde <=> D-arabino-Hex-3-ulose 6-phosphate. Reaction R05338.
Step 2: D-arabino-Hex-3-ulose 6-phosphate <=> D-Fructose 6-phosphate. Reaction R05339.
Step 3: D-Fructose 6-phosphate => D-Fructose 1,6-bisphosphate. ATP + D-Fructose 6-phosphate <=> ADP + D-Fructose 1,6-bisphosphate (R00756, EC 2.7.1.11). Catalysed by 6-phosphofructokinase 1: pfkA (SP4011_14110).
Step 4: D-Fructose 1,6-bisphosphate <=> D-Glyceraldehyde 3-phosphate. D-Fructose 1,6-bisphosphate <=> Glycerone phosphate + D-Glyceraldehyde 3-phosphate (R01068, EC 4.1.2.13). Catalysed by fructose-bisphosphate aldolase, class II: fba (SP4011_16710).

## Further reactions
D-Ribose 5-phosphate <=> 5-Phospho-alpha-D-ribose 1-diphosphate. ATP + D-Ribose 5-phosphate <=> AMP + 5-Phospho-alpha-D-ribose 1-diphosphate (R01049, EC 2.7.6.1). Catalysed by ribose-phosphate pyrophosphokinase: prsA_1 (SP4011_00470), prs2 (SP4011_12150).
alpha-D-Glucose 6-phosphate <=> beta-D-Fructose 6-phosphate (R02740, EC 5.3.1.9). Catalysed by glucose-6-phosphate isomerase: gpi.
D-Ribose <=> D-Ribose 5-phosphate. ATP + D-Ribose <=> ADP + D-Ribose 5-phosphate (R01051, EC 2.7.1.15). Catalysed by ribokinase: rbsK (SP4011_09550).
alpha-D-Ribose 1-phosphate <=> D-Ribose 5-phosphate (R01057, EC 5.4.2.2, 5.4.2.7). Catalysed by phosphoglucomutase: pgmA (SP4011_07270); phosphopentomutase: deoB (SP4011_14780).
2-Deoxy-D-ribose 1-phosphate <=> 2-Deoxy-D-ribose 5-phosphate (R02749, EC 5.4.2.7). Catalysed by phosphopentomutase: deoB.
2-Deoxy-D-ribose 5-phosphate <=> D-Glyceraldehyde 3-phosphate. 2-Deoxy-D-ribose 5-phosphate <=> D-Glyceraldehyde 3-phosphate + Acetaldehyde (R01066, EC 4.1.2.4). Catalysed by deoxyribose-phosphate aldolase: deoC (SP4011_14650).
Deoxyribose <=> 2-Deoxy-D-ribose 5-phosphate. 2-Deoxy-D-ribose 5-phosphate + ADP <=> Deoxyribose + ATP (R02750, EC 2.7.1.15). Catalysed by ribokinase: rbsK.

## Modules complete in this genome
PRPP biosynthesis, ribose-5P => PRPP (M00005)
